Pathway: Biotin metabolism - Mycolicibacterium vaccae
KEGG pathway mvq00780
Organism: Mycolicibacterium vaccae (Prokaryotes > Bacteria > Actinomycetota > Mycolicibacterium)
Projected from a reference pathway through KEGG orthologs, so not all of it need apply to this organism.
Class: Metabolism > Metabolism of cofactors and vitamins

[Biotin biosynthesis, pimeloyl-ACP/CoA => biotin (module M00123, complete in this genome)]
1. Pimeloyl-[acyl-carrier protein] => 8-Amino-7-oxononanoate. Pimeloyl-[acyl-carrier protein] + L-Alanine <=> 8-Amino-7-oxononanoate + Acyl-carrier protein + CO2 (R10124, EC 2.3.1.47). Catalysed by 8-amino-7-oxononanoate synthase: MYVA_2682.
2. New starting compound: Pimeloyl-CoA => 8-Amino-7-oxononanoate. Pimeloyl-CoA + L-Alanine <=> 8-Amino-7-oxononanoate + CoA + CO2 (R03210, EC 2.3.1.47). Catalysed by 8-amino-7-oxononanoate synthase: MYVA_2682.
3. 8-Amino-7-oxononanoate => 7,8-Diaminononanoate. S-Adenosyl-L-methionine + 8-Amino-7-oxononanoate <=> S-Adenosyl-4-methylthio-2-oxobutanoate + 7,8-Diaminononanoate (R03231, EC 2.6.1.62). Catalysed by adenosylmethionine---8-amino-7-oxononanoate aminotransferase: bioA (MYVA_2681).
4. 7,8-Diaminononanoate => Dethiobiotin. ATP + 7,8-Diaminononanoate + CO2 <=> ADP + Orthophosphate + Dethiobiotin (R03182, EC 6.3.3.3). Catalysed by dethiobiotin synthetase: bioD (MYVA_2683).
5. Dethiobiotin => Biotin. Dethiobiotin + Sulfur donor + 2 S-Adenosyl-L-methionine + 2 e- + 2 H+ <=> Biotin + 2 L-Methionine + 2 5'-Deoxyadenosine (R01078, EC 2.8.1.6). Catalysed by biotin synthase: bioB (MYVA_2686).

[Further reactions]
  Malonyl-[acp] methyl ester => 3-Ketoglutaryl-[acp] methyl ester. Malonyl-[acp] methyl ester + Malonyl-[acyl-carrier protein] <=> 3-Ketoglutaryl-[acp] methyl ester + CO2 + Acyl-carrier protein (R10115, EC 2.3.1.179). Catalysed by 3-oxoacyl-[acyl-carrier-protein] synthase II: MYVA_0927.
  3-Ketoglutaryl-[acp] methyl ester => 3-Hydroxyglutaryl-[acp] methyl ester. 3-Ketoglutaryl-[acp] methyl ester + NADPH + H+ <=> 3-Hydroxyglutaryl-[acp] methyl ester + NADP+ (R10116, EC 1.1.1.100). Catalysed by 3-oxoacyl-[acyl-carrier protein] reductase: fabG1 (MYVA_0264), MYVA_0223, fabG3 (MYVA_1874), fabG2 (MYVA_0926), MYVA_4011, MYVA_4999, MYVA_5194, fabG5 (MYVA_4901), MYVA_5851, MYVA_5491, MYVA_5792, MYVA_5796, MYVA_4471, MYVA_1375, MYVA_2005, MYVA_1890, MYVA_3204, MYVA_4031.
  Glutaryl-[acp] methyl ester => 3-Ketopimeloyl-[acp] methyl ester. Glutaryl-[acp] methyl ester + Malonyl-[acyl-carrier protein] <=> 3-Ketopimeloyl-[acp] methyl ester + CO2 + Acyl-carrier protein (R10119, EC 2.3.1.179). Catalysed by 3-oxoacyl-[acyl-carrier-protein] synthase II: MYVA_0927.
  3-Ketopimeloyl-[acp] methyl ester => 3-Hydroxypimeloyl-[acp] methyl ester. 3-Ketopimeloyl-[acp] methyl ester + NADPH + H+ <=> 3-Hydroxypimeloyl-[acp] methyl ester + NADP+ (R10120, EC 1.1.1.100). Catalysed by 3-oxoacyl-[acyl-carrier protein] reductase: fabG1, MYVA_0223, fabG3, fabG2, MYVA_4011, MYVA_4999, MYVA_5194, fabG5, MYVA_5851, MYVA_5491, MYVA_5792, MYVA_5796, MYVA_4471, MYVA_1375, MYVA_2005, MYVA_1890, MYVA_3204, MYVA_4031.
  8-Amino-7-(carboxyamino)nonanoate => Dethiobiotin. 8-Amino-7-(carboxyamino)nonanoate + ATP <=> Dethiobiotin + ADP + Orthophosphate (R12934, EC 6.3.3.3). Catalysed by dethiobiotin synthetase: bioD.
  Biotin => Biotinyl-5'-AMP. ATP + Biotin <=> Diphosphate + Biotinyl-5'-AMP (R01074, EC 6.3.4.15). Catalysed by BirA family transcriptional regulator, biotin operon repressor / biotin---[acetyl-CoA-carboxylase] ligase: MYVA_1466.
  Biotinyl-5'-AMP => Holo-[carboxylase]. Biotinyl-5'-AMP + Apo-[carboxylase] <=> AMP + Holo-[carboxylase] (R05145, EC 6.3.4.15). Catalysed by BirA family transcriptional regulator, biotin operon repressor / biotin---[acetyl-CoA-carboxylase] ligase: MYVA_1466.
  Biotin sulfoxide => Biotin. Biotin sulfoxide + NADPH + H+ <=> Biotin + NADP+ + H2O (R10127, EC 1.-.-.-). Catalysed by biotin/methionine sulfoxide reductase: MYVA_2314.

[Modules complete in this genome]
  Biotin biosynthesis, pimeloyl-ACP/CoA => biotin (M00123)
